Organism: Petunia axillaris
Source: MapMan bin assignment (PLAZA 5.0)

Genes assigned to this bin (13):
Peaxi162Scf00003g03944, Peaxi162Scf00011g00533, Peaxi162Scf00105g00099, Peaxi162Scf00111g01012, Peaxi162Scf00161g00914, Peaxi162Scf00170g00321, Peaxi162Scf00171g01034, Peaxi162Scf00424g00414, Peaxi162Scf00443g00512, Peaxi162Scf00464g00431, Peaxi162Scf00780g00039, Peaxi162Scf00827g00011, Peaxi162Scf01211g00137

MapMan bin: Solute transport > channels > VIC superfamily > voltage-gated potassium cation channel (AKT/SKOR/GORK)
Identifier: 24.3.2.2
Parent bin: Solute transport > channels > VIC superfamily
